Transport, extracellular in Lachnospiraceae nov ERR1022342 (part 2 of 2)
Subsystem of AGORA2 Lachnospiraceae nov ERR1022342, a genome-scale metabolic model of Lachnospiraceae nov ERR1022342, version 2.01. It holds 107 reactions and 99 genes.
Reactions are grouped by the subsystem they have in other AGORA2 strains.

reaction | equation | compartment | EC | gene rule | PMID
GLYPROabc: Glycyl-L-proline transport via ABC system | ATP [cytoplasm] + Glycylproline [extracellular] + Water [cytoplasm] → ADP [cytoplasm] + Glycylproline [cytoplasm] + proton [cytoplasm] + hydrogenphosphate [cytoplasm] | several | - | ERR1022342.contigs.RAST.CDS.2084 or ERR1022342.contigs.RAST.CDS.2409 or ERR1022342.contigs.RAST.CDS.1394 or ERR1022342.contigs.RAST.CDS.2082 or ERR1022342.contigs.RAST.CDS.1396 or ERR1022342.contigs.RAST.CDS.1393 or ERR1022342.contigs.RAST.CDS.2083 or ERR1022342.contigs.RAST.CDS.2440 or ERR1022342.contigs.RAST.CDS.2437 or ERR1022342.contigs.RAST.CDS.1392 or ERR1022342.contigs.RAST.CDS.2085 or ERR1022342.contigs.RAST.CDS.2406 | -
GLYTYRabc: Glycyl-L-tyrosine transport via ABC system | ATP [cytoplasm] + Glycyl-L-tyrosine [extracellular] + Water [cytoplasm] → ADP [cytoplasm] + Glycyl-L-tyrosine [cytoplasm] + proton [cytoplasm] + hydrogenphosphate [cytoplasm] | several | - | ERR1022342.contigs.RAST.CDS.2409 or ERR1022342.contigs.RAST.CDS.1394 or ERR1022342.contigs.RAST.CDS.2084 or ERR1022342.contigs.RAST.CDS.2082 or ERR1022342.contigs.RAST.CDS.1396 or ERR1022342.contigs.RAST.CDS.2440 or ERR1022342.contigs.RAST.CDS.1393 or ERR1022342.contigs.RAST.CDS.2083 or ERR1022342.contigs.RAST.CDS.2437 or ERR1022342.contigs.RAST.CDS.2085 or ERR1022342.contigs.RAST.CDS.1392 or ERR1022342.contigs.RAST.CDS.2406 | -
H2Ot: H2O Transport via Diffusion | Water [extracellular] ⇌ Water [cytoplasm] | several | - | - | -
HEMEti: Heme transport via ABC system | ATP [cytoplasm] + Water [cytoplasm] + Protoheme [extracellular] → ADP [cytoplasm] + proton [cytoplasm] + Protoheme [cytoplasm] + hydrogenphosphate [cytoplasm] | several | 3.6.3.41 | - | -
HG2abc: Mercury (Hg+2) ABC transporter | ATP [cytoplasm] + Water [cytoplasm] + Hg2+ [cytoplasm] → ADP [cytoplasm] + proton [cytoplasm] + Hg2+ [extracellular] + hydrogenphosphate [cytoplasm] | several | - | ERR1022342.contigs.RAST.CDS.1492 or ERR1022342.contigs.RAST.CDS.2330 or ERR1022342.contigs.RAST.CDS.1258 or ERR1022342.contigs.RAST.CDS.1260 | -
HISabc: L-histidine transport via ABC system | ATP [cytoplasm] + Water [cytoplasm] + L-histidine [extracellular] → ADP [cytoplasm] + proton [cytoplasm] + L-histidine [cytoplasm] + hydrogenphosphate [cytoplasm] | several | 3.6.3.21 | ERR1022342.contigs.RAST.CDS.1193 | -
HYXNt: Hypoxanthine Transport | Hypoxanthine [extracellular] ⇌ Hypoxanthine [cytoplasm] | several | - | ERR1022342.contigs.RAST.CDS.3174 or ERR1022342.contigs.RAST.CDS.638 | -
ILEabc: L-isoleucine transport via ABC system | ATP [cytoplasm] + Water [cytoplasm] + L-isoleucine [extracellular] → ADP [cytoplasm] + proton [cytoplasm] + L-isoleucine [cytoplasm] + hydrogenphosphate [cytoplasm] | several | - | ERR1022342.contigs.RAST.CDS.508 or ERR1022342.contigs.RAST.CDS.1319 or ERR1022342.contigs.RAST.CDS.1315 or ERR1022342.contigs.RAST.CDS.512 or ERR1022342.contigs.RAST.CDS.510 or ERR1022342.contigs.RAST.CDS.1317 or ERR1022342.contigs.RAST.CDS.509 or ERR1022342.contigs.RAST.CDS.1318 or ERR1022342.contigs.RAST.CDS.511 or ERR1022342.contigs.RAST.CDS.1316 | -
ILEt2r: L-isoleucine reversible transport via proton symport | proton [extracellular] + L-isoleucine [extracellular] ⇌ proton [cytoplasm] + L-isoleucine [cytoplasm] | several | - | ERR1022342.contigs.RAST.CDS.85 | -
LEUabc: L-leucine transport via ABC system | ATP [cytoplasm] + Water [cytoplasm] + L-leucine [extracellular] → ADP [cytoplasm] + proton [cytoplasm] + L-leucine [cytoplasm] + hydrogenphosphate [cytoplasm] | several | - | ERR1022342.contigs.RAST.CDS.508 or ERR1022342.contigs.RAST.CDS.1319 or ERR1022342.contigs.RAST.CDS.512 or ERR1022342.contigs.RAST.CDS.1315 or ERR1022342.contigs.RAST.CDS.510 or ERR1022342.contigs.RAST.CDS.1317 or ERR1022342.contigs.RAST.CDS.1318 or ERR1022342.contigs.RAST.CDS.509 or ERR1022342.contigs.RAST.CDS.1316 or ERR1022342.contigs.RAST.CDS.511 | -
LEUt2r: L-leucine reversible transport via proton symport | proton [extracellular] + L-leucine [extracellular] ⇌ proton [cytoplasm] + L-leucine [cytoplasm] | several | - | ERR1022342.contigs.RAST.CDS.85 | -
MALTHXabc: maltohexaose transport via ABC system | ATP [cytoplasm] + Water [cytoplasm] + Maltohexaose [extracellular] → ADP [cytoplasm] + proton [cytoplasm] + Maltohexaose [cytoplasm] + hydrogenphosphate [cytoplasm] | several | - | ERR1022342.contigs.RAST.CDS.1687 or ERR1022342.contigs.RAST.CDS.2760 or ERR1022342.contigs.RAST.CDS.2209 or ERR1022342.contigs.RAST.CDS.2754 or ERR1022342.contigs.RAST.CDS.2163 | -
MALTTRabc: Maltotriose transport via ABC system | ATP [cytoplasm] + Water [cytoplasm] + maltotriose [extracellular] → ADP [cytoplasm] + proton [cytoplasm] + maltotriose [cytoplasm] + hydrogenphosphate [cytoplasm] | several | 3.6.3 | unknown gene and (ERR1022342.contigs.RAST.CDS.2163 or ERR1022342.contigs.RAST.CDS.2754) and (ERR1022342.contigs.RAST.CDS.1687 or ERR1022342.contigs.RAST.CDS.2760 or ERR1022342.contigs.RAST.CDS.2209) and unknown gene | -
MALTabc: maltose transport via ABC system | ATP [cytoplasm] + Water [cytoplasm] + Maltose [extracellular] → ADP [cytoplasm] + proton [cytoplasm] + Maltose [cytoplasm] + hydrogenphosphate [cytoplasm] | several | 3.6.3.19 | (ERR1022342.contigs.RAST.CDS.2686 and (ERR1022342.contigs.RAST.CDS.2685 or ERR1022342.contigs.RAST.CDS.2759) and (ERR1022342.contigs.RAST.CDS.2684 or ERR1022342.contigs.RAST.CDS.907)) or ERR1022342.contigs.RAST.CDS.2627 or ((ERR1022342.contigs.RAST.CDS.2163 or ERR1022342.contigs.RAST.CDS.2754) and unknown gene and (ERR1022342.contigs.RAST.CDS.2760 or ERR1022342.contigs.RAST.CDS.2209 or ERR1022342.contigs.RAST.CDS.1687)) | -
MALTpts: maltose transport via PEP:Pyr PTS | Maltose [extracellular] + Phosphoenolpyruvate [cytoplasm] → Maltose 6-phosphate [cytoplasm] + Pyruvate [cytoplasm] | several | - | ERR1022342.contigs.RAST.CDS.3258 and unknown genes and ERR1022342.contigs.RAST.CDS.3257 | -
MANpts: D-mannose transport via PEP:Pyr PTS | D-Mannose [extracellular] + Phosphoenolpyruvate [cytoplasm] → D-Mannose 6-phosphate [cytoplasm] + Pyruvate [cytoplasm] | several | - | unknown genes and ERR1022342.contigs.RAST.CDS.3257 and ERR1022342.contigs.RAST.CDS.3258 | -
MELIBt2r: Melibiose transport in via symport, reversible | proton [extracellular] + Melibiose [extracellular] ⇌ proton [cytoplasm] + Melibiose [cytoplasm] | several | - | ERR1022342.contigs.RAST.CDS.2458 | -
METALAabc: L-methionyl-L-alanine transport via ABC system | ATP [cytoplasm] + Water [cytoplasm] + L-methionyl-L-alanine [extracellular] → ADP [cytoplasm] + proton [cytoplasm] + L-methionyl-L-alanine [cytoplasm] + hydrogenphosphate [cytoplasm] | several | - | ERR1022342.contigs.RAST.CDS.2409 or ERR1022342.contigs.RAST.CDS.1394 or ERR1022342.contigs.RAST.CDS.2084 or ERR1022342.contigs.RAST.CDS.1396 or ERR1022342.contigs.RAST.CDS.2082 or ERR1022342.contigs.RAST.CDS.2083 or ERR1022342.contigs.RAST.CDS.1393 or ERR1022342.contigs.RAST.CDS.2440 or ERR1022342.contigs.RAST.CDS.2437 or ERR1022342.contigs.RAST.CDS.2085 or ERR1022342.contigs.RAST.CDS.1392 or ERR1022342.contigs.RAST.CDS.2406 | -
METDabc: D-methionine transport via ABC system | ATP [cytoplasm] + Water [cytoplasm] + D-Methionine [extracellular] → ADP [cytoplasm] + proton [cytoplasm] + D-Methionine [cytoplasm] + hydrogenphosphate [cytoplasm] | several | - | ERR1022342.contigs.RAST.CDS.525 and unknown gene and ERR1022342.contigs.RAST.CDS.526 | -
METSOX1abc: L-methionine S-oxide transport via ABC system | ATP [cytoplasm] + Water [cytoplasm] + L-Methionine Sulfoxide [extracellular] → ADP [cytoplasm] + proton [cytoplasm] + L-Methionine Sulfoxide [cytoplasm] + hydrogenphosphate [cytoplasm] | several | - | ERR1022342.contigs.RAST.CDS.525 and ERR1022342.contigs.RAST.CDS.526 and unknown gene | -
METSOX2abc: L-methionine R-oxide transport via ABC system | ATP [cytoplasm] + Water [cytoplasm] + L-methionine-R-sulfoxide [extracellular] → ADP [cytoplasm] + proton [cytoplasm] + L-methionine-R-sulfoxide [cytoplasm] + hydrogenphosphate [cytoplasm] | several | - | ERR1022342.contigs.RAST.CDS.525 and ERR1022342.contigs.RAST.CDS.526 and unknown gene | -
METabc: L-methionine transport via ABC system | ATP [cytoplasm] + Water [cytoplasm] + L-methionine [extracellular] → ADP [cytoplasm] + proton [cytoplasm] + L-methionine [cytoplasm] + hydrogenphosphate [cytoplasm] | several | - | unknown gene and ERR1022342.contigs.RAST.CDS.526 and ERR1022342.contigs.RAST.CDS.525 | -
MK7te: Menaquinone secretion (menaquinone 7) | Menaquinone 7 [extracellular] → Menaquinone 7 [cytoplasm] | several | - | - | -
MNLpts: mannitol transport via PEP:Pyr PTS | D-Mannitol [extracellular] + Phosphoenolpyruvate [cytoplasm] → D-Mannitol 1-phosphate [cytoplasm] + Pyruvate [cytoplasm] | several | - | unknown genes and ERR1022342.contigs.RAST.CDS.3257 and ERR1022342.contigs.RAST.CDS.3258 and unknown gene | -
MNt2: manganese transport in via proton symport | proton [extracellular] + Mn2+ [extracellular] → proton [cytoplasm] + Mn2+ [cytoplasm] | several | - | - | -
NACt2r: Nicotinic acid transport by proton symport reversible | proton [cytoplasm] + Nicotinate [cytoplasm] ⇌ proton [extracellular] + Nicotinate [extracellular] | several | - | - | -
NAt3_1: Sodium Proton Antiporter (H:Na Is 1:1) | proton [extracellular] + Sodium [cytoplasm] ⇌ proton [cytoplasm] + Sodium [extracellular] | several | - | ERR1022342.contigs.RAST.CDS.3312 or (ERR1022342.contigs.RAST.CDS.3312 and unknown gene) | -
NH4tb: Transport of Ammonium ion | Ammonium [extracellular] ⇌ Ammonium [cytoplasm] | several | 3.2.1.18 | - | -
O2t5i: O2 transport in via diffusion | O2 [extracellular] → O2 [cytoplasm] | several | - | - | -
OCDCAt2: Octadecanoate transport via proton symport | proton [extracellular] + octadecanoate (n-C18:0) [extracellular] → proton [cytoplasm] + octadecanoate (n-C18:0) [cytoplasm] | several | - | - | -
PBt: Lead (Pb+2) ABC transporter | ATP [cytoplasm] + Water [cytoplasm] + Lead [cytoplasm] → ADP [cytoplasm] + proton [cytoplasm] + Lead [extracellular] + hydrogenphosphate [cytoplasm] | several | - | ERR1022342.contigs.RAST.CDS.1260 or ERR1022342.contigs.RAST.CDS.1492 or ERR1022342.contigs.RAST.CDS.2330 or ERR1022342.contigs.RAST.CDS.1258 | -
PHEt2r: L-phenylalanine reversible transport via proton symport | proton [extracellular] + L-phenylalanine [extracellular] ⇌ proton [cytoplasm] + L-phenylalanine [cytoplasm] | several | - | - | -
PIabc: phosphate transport via ABC system | ATP [cytoplasm] + Water [cytoplasm] + hydrogenphosphate [extracellular] → ADP [cytoplasm] + proton [cytoplasm] + 2 hydrogenphosphate [cytoplasm] | several | 3.6.3.27 | ERR1022342.contigs.RAST.CDS.435 and ERR1022342.contigs.RAST.CDS.437 and ERR1022342.contigs.RAST.CDS.436 and ERR1022342.contigs.RAST.CDS.438 | -
PIt7ir | 3 Sodium [extracellular] + hydrogenphosphate [extracellular] → 3 Sodium [cytoplasm] + hydrogenphosphate [cytoplasm] | several | - | ERR1022342.contigs.RAST.CDS.440 or ERR1022342.contigs.RAST.CDS.1050 | -
PNTOabc: Pantothenate transport via ECF transporter | ATP [cytoplasm] + Water [cytoplasm] + (R)-Pantothenate [extracellular] → ADP [cytoplasm] + proton [cytoplasm] + hydrogenphosphate [cytoplasm] + (R)-Pantothenate [cytoplasm] | several | - | - | -
PROt4r: proline transporter | Sodium [extracellular] + L-proline [extracellular] ⇌ Sodium [cytoplasm] + L-proline [cytoplasm] | several | - | ERR1022342.contigs.RAST.CDS.1813 | -
PTRCabc: Putrescine-ABC transport | ATP [cytoplasm] + Water [cytoplasm] + Putrescine [extracellular] → ADP [cytoplasm] + proton [cytoplasm] + hydrogenphosphate [cytoplasm] + Putrescine [cytoplasm] | several | 3.6.3.31 | ERR1022342.contigs.RAST.CDS.2891 and unknown gene and (ERR1022342.contigs.RAST.CDS.2892 or ERR1022342.contigs.RAST.CDS.3125) and ERR1022342.contigs.RAST.CDS.2890 and unknown genes and ERR1022342.contigs.RAST.CDS.2889 | -
RIBFLVt2r: riboflavin transport in via proton symport reversible | proton [extracellular] + Riboflavin [extracellular] ⇌ proton [cytoplasm] + Riboflavin [cytoplasm] | several | - | ERR1022342.contigs.RAST.CDS.116 | -
SALCpts: salicin transport via PEP:Pyr PTS | Phosphoenolpyruvate [cytoplasm] + Salicin [extracellular] → Pyruvate [cytoplasm] + Salicin 6-phosphate [cytoplasm] | several | - | ERR1022342.contigs.RAST.CDS.3258 and unknown genes and ERR1022342.contigs.RAST.CDS.3257 | -
SBTpts: D sorbitol transport via PEPPyr PTS | Phosphoenolpyruvate [cytoplasm] + D-glucitol [extracellular] → Pyruvate [cytoplasm] + D-Sorbitol 6-phosphate [cytoplasm] | several | - | unknown genes and ERR1022342.contigs.RAST.CDS.3257 and ERR1022342.contigs.RAST.CDS.3258 and unknown gene | -
SHEMEabc: Siroheme transport via ABC system | ATP [cytoplasm] + Water [cytoplasm] + Siroheme [extracellular] → ADP [cytoplasm] + proton [cytoplasm] + hydrogenphosphate [cytoplasm] + Siroheme [cytoplasm] | several | - | - | -
SO4t2: sulfate transport in via proton symport | proton [extracellular] + sulfate [extracellular] ⇌ proton [cytoplasm] + sulfate [cytoplasm] | several | - | ERR1022342.contigs.RAST.CDS.3040 | -
SPMDabc: spermidine transport via ABC system | ATP [cytoplasm] + Water [cytoplasm] + Spermidine [extracellular] → ADP [cytoplasm] + proton [cytoplasm] + hydrogenphosphate [cytoplasm] + Spermidine [cytoplasm] | several | 3.6.3.31 | unknown gene and ERR1022342.contigs.RAST.CDS.2889 and unknown genes and ERR1022342.contigs.RAST.CDS.2890 and (ERR1022342.contigs.RAST.CDS.2892 or ERR1022342.contigs.RAST.CDS.3125) and ERR1022342.contigs.RAST.CDS.2891 | -
SUCCt: Succinate transport via diffusion | Succinate [cytoplasm] ⇌ Succinate [extracellular] | several | - | - | -
SUCpts: sucrose transport via PEP:Pyr PTS | Phosphoenolpyruvate [cytoplasm] + Sucrose [extracellular] → Pyruvate [cytoplasm] + Sucrose 6-phosphate [cytoplasm] | several | 2.7.1.69 | unknown gene and ERR1022342.contigs.RAST.CDS.3257 and unknown gene and ERR1022342.contigs.RAST.CDS.3258 | -
THMt3: Thiamine Transport in via Proton Antiport | proton [cytoplasm] + Thiamin [extracellular] ⇌ proton [extracellular] + Thiamin [cytoplasm] | several | - | - | -
TREpts: trehalose transport via PEP:Pyr PTS | Phosphoenolpyruvate [cytoplasm] + Trehalose [extracellular] → Pyruvate [cytoplasm] + alpha,alpha-Trehalose 6-phosphate [cytoplasm] | several | 2.7.1.69 | ERR1022342.contigs.RAST.CDS.3258 and ERR1022342.contigs.RAST.CDS.213 and ERR1022342.contigs.RAST.CDS.213 and ERR1022342.contigs.RAST.CDS.3257 | -
TYRt2r: L-tyrosine reversible transport via proton symport | proton [extracellular] + L-tyrosine [extracellular] ⇌ proton [cytoplasm] + L-tyrosine [cytoplasm] | several | - | - | -
URAt2r: uracil transport in via proton symport reversible | proton [extracellular] + uracil [extracellular] ⇌ proton [cytoplasm] + uracil [cytoplasm] | several | - | ERR1022342.contigs.RAST.CDS.1909 | -
VALabc: L-valine transport via ABC system | ATP [cytoplasm] + Water [cytoplasm] + L-valine [extracellular] → ADP [cytoplasm] + proton [cytoplasm] + hydrogenphosphate [cytoplasm] + L-valine [cytoplasm] | several | - | ERR1022342.contigs.RAST.CDS.1319 or ERR1022342.contigs.RAST.CDS.508 or ERR1022342.contigs.RAST.CDS.512 or ERR1022342.contigs.RAST.CDS.1315 or ERR1022342.contigs.RAST.CDS.510 or ERR1022342.contigs.RAST.CDS.1317 or ERR1022342.contigs.RAST.CDS.1318 or ERR1022342.contigs.RAST.CDS.509 or ERR1022342.contigs.RAST.CDS.1316 or ERR1022342.contigs.RAST.CDS.511 | -
VALt2r: L-valine reversible transport via proton symport | proton [extracellular] + L-valine [extracellular] ⇌ proton [cytoplasm] + L-valine [cytoplasm] | several | - | ERR1022342.contigs.RAST.CDS.85 | -
XYLabc: D-xylose transport via ABC system | ATP [cytoplasm] + Water [cytoplasm] + aldehydo-D-xylose [extracellular] → ADP [cytoplasm] + proton [cytoplasm] + hydrogenphosphate [cytoplasm] + aldehydo-D-xylose [cytoplasm] | several | - | unknown gene and ERR1022342.contigs.RAST.CDS.492 and unknown gene | -
XYLt: D-Xylose Reversible Transport | aldehydo-D-xylose [extracellular] ⇌ aldehydo-D-xylose [cytoplasm] | several | - | ERR1022342.contigs.RAST.CDS.1372 or ERR1022342.contigs.RAST.CDS.583 | -
r2137: Major Facilitator(MFS) TCDB:2.A.1.14.6 | Chloride [extracellular] ⇌ Chloride [cytoplasm] | several | - | - | -
Cuabc: Copper transport via ABC system | ATP [cytoplasm] + Cu2+ [extracellular] + Water [cytoplasm] → ADP [cytoplasm] + Cu2+ [cytoplasm] + proton [cytoplasm] + hydrogenphosphate [cytoplasm] | several | 3.6.3.4 | ERR1022342.contigs.RAST.CDS.1260 or ERR1022342.contigs.RAST.CDS.1492 or ERR1022342.contigs.RAST.CDS.1258 or ERR1022342.contigs.RAST.CDS.2330 | -
Cut1: Copper export via ATPase | ATP [cytoplasm] + Cu2+ [cytoplasm] + Water [cytoplasm] → ADP [cytoplasm] + Cu2+ [extracellular] + proton [cytoplasm] + hydrogenphosphate [cytoplasm] | several | 3.6.3, 3.6.3.4 | ERR1022342.contigs.RAST.CDS.1258 or ERR1022342.contigs.RAST.CDS.2330 or ERR1022342.contigs.RAST.CDS.1492 or ERR1022342.contigs.RAST.CDS.1260 | -
Kt1r: potassium transport via uniport reversible (facilitated diffusion) | potassium [extracellular] ⇌ potassium [cytoplasm] | several | - | - | -
Kt3: potassium proton antiporter irreversible | proton [extracellular] + potassium [cytoplasm] → proton [cytoplasm] + potassium [extracellular] | several | - | ERR1022342.contigs.RAST.CDS.555 or ERR1022342.contigs.RAST.CDS.476 or ERR1022342.contigs.RAST.CDS.554 or ERR1022342.contigs.RAST.CDS.477 | -
ZN2t4: Zinc transport out via antiport | proton [extracellular] + potassium [extracellular] + Zinc [cytoplasm] ⇌ proton [cytoplasm] + potassium [cytoplasm] + Zinc [extracellular] | several | - | - | -
MG2abc: magnesium transport via ABC system | ATP [cytoplasm] + Water [cytoplasm] + magnesium [extracellular] → ADP [cytoplasm] + proton [cytoplasm] + magnesium [cytoplasm] + hydrogenphosphate [cytoplasm] | several | 3.6.3.2 | - | -
MGt5: magnesium transport in/out via permease (no H+) | magnesium [cytoplasm] ⇌ magnesium [extracellular] | several | - | ERR1022342.contigs.RAST.CDS.1134 | -
RIBABCte: D-ribose transport out via ABC system | ATP [cytoplasm] + Water [cytoplasm] + D-ribose [cytoplasm] → ADP [cytoplasm] + proton [cytoplasm] + hydrogenphosphate [cytoplasm] + D-ribose [extracellular] | several | - | (ERR1022342.contigs.RAST.CDS.2771 or ERR1022342.contigs.RAST.CDS.2251 or ERR1022342.contigs.RAST.CDS.2373 or ERR1022342.contigs.RAST.CDS.1356) and unknown gene and (ERR1022342.contigs.RAST.CDS.1355 or ERR1022342.contigs.RAST.CDS.2772 or ERR1022342.contigs.RAST.CDS.2252) and unknown gene | -
RIBabc: D-ribose transport via ABC system | ATP [cytoplasm] + Water [cytoplasm] + D-ribose [extracellular] → ADP [cytoplasm] + proton [cytoplasm] + hydrogenphosphate [cytoplasm] + D-ribose [cytoplasm] | several | 3.6.3.17 | (ERR1022342.contigs.RAST.CDS.1356 or ERR1022342.contigs.RAST.CDS.2251 or ERR1022342.contigs.RAST.CDS.2771 or ERR1022342.contigs.RAST.CDS.2373) and (ERR1022342.contigs.RAST.CDS.1355 or ERR1022342.contigs.RAST.CDS.2252 or ERR1022342.contigs.RAST.CDS.2772) and unknown genes | -